# Phvul.005G130100 targets

Organism: Phaseolus vulgaris
Source: PlantRegMap
Method: promoter motif matches that lie in conserved elements or pass the FunTFBS conservation filter

Targets with a functional binding site (FunTFBS) (5):
Phvul.001G176600, Phvul.003G156900, Phvul.003G262500, Phvul.006G151900, Phvul.009G043100

Targets with a motif in a conserved element (55):
Phvul.001G233300, Phvul.002G300300, Phvul.005G010300, Phvul.007G046300, Phvul.003G012100, Phvul.001G259900, Phvul.007G005100, Phvul.002G074300, Phvul.010G110800, Phvul.004G128800, Phvul.002G299200, Phvul.002G047700, Phvul.003G162500, Phvul.002G063400, Phvul.005G136400, Phvul.007G141500, Phvul.003G039800, Phvul.010G149100, Phvul.008G179200, Phvul.004G111800, Phvul.001G267400, Phvul.001G102700, Phvul.009G213500, Phvul.008G050100, Phvul.003G039500,
Phvul.007G184500, Phvul.002G003100, Phvul.011G079800, Phvul.004G062900, Phvul.003G256800, Phvul.004G052200, Phvul.009G155900, Phvul.004G121400, Phvul.001G031200, Phvul.008G040000, Phvul.010G164600, Phvul.007G092100, Phvul.002G333400, Phvul.007G033100, Phvul.009G103600, Phvul.002G206700, Phvul.009G115600, Phvul.008G156900, Phvul.002G046800, Phvul.006G180700, Phvul.008G250400, Phvul.003G271200, Phvul.L006000, Phvul.007G060900, Phvul.002G143400,
Phvul.011G069200, Phvul.007G069700, Phvul.002G112400, Phvul.L003100, Phvul.002G172300
